Coenzyme A biosynthesis in Micromonospora violae

Class: Cofactor biosynthesis. Proteins placed by automatic annotation (unreviewed entries).

Sub-pathway: CoA from (R)-pantothenate
Step 1 of 5: pantothenate kinase (EC 2.7.1.33). Genes: coaX (EV382_4787, A0A4Q7UJ68)
  (R)-pantothenate + ATP = (R)-4'-phosphopantothenate + ADP + H(+) [RHEA:16373]
Step 3 of 5: phosphopantothenoylcysteine decarboxylase (EC 4.1.1.36); phosphopantothenate--cysteine ligase (CTP) (EC 6.3.2.5). Genes: coaBC (EV382_0878, A0A4Q7U9J7)
  N-[(R)-4-phosphopantothenoyl]-L-cysteine + H(+) = (R)-4'-phosphopantetheine + CO2 [RHEA:16793]
  (R)-4'-phosphopantothenate + L-cysteine + CTP = N-[(R)-4-phosphopantothenoyl]-L-cysteine + CMP + diphosphate + H(+) [RHEA:19397]
Step 4 of 5: pantetheine-phosphate adenylyltransferase (EC 2.7.7.3). Genes: coaD (EV382_2525, A0A4Q7UDK8), coaD (EV382_6438, A0A4Q7UNI3)
  (R)-4'-phosphopantetheine + ATP + H(+) = 3'-dephospho-CoA + diphosphate [RHEA:19801]
Step 5 of 5: dephospho-CoA kinase (EC 2.7.1.24). Genes: coaE (EV382_3223, A0A4Q7UFA1)
  3'-dephospho-CoA + ATP = ADP + CoA + H(+) [RHEA:18245]
